Threonine biosynthesis in Alloacidobacterium dinghuense 4Y35

Genome GCF_014274465.1 (Acidobacteriota); 2 of 3 orthologous groups present.

- ThrB, Homoserine kinase (COG0083; EC 2.7.1.39): H7849_RS09870 (WP_186746129.1, 305 aa)
  L-homoserine + ATP = O-phospho-L-homoserine + ADP + H(+)
- ThrC, Threonine synthase (COG0498; EC 4.2.3.1): H7849_RS00525 (WP_186743506.1, 404 aa), H7849_RS09875 (WP_186746131.1, 453 aa), H7849_RS26120 (WP_186743365.1, 423 aa)
  O-phospho-L-homoserine + H2O = L-threonine + phosphate
Not found in this genome: SrkA (COG2334)
